Reactions with no subsystem in Xenorhabdus poinarii G6 (part 2 of 2)
Subsystem of KBase model GCF_000968175.1, a genome-scale metabolic model of Xenorhabdus poinarii G6. It holds 243 reactions and 177 genes.

121. 10-methyl-3-hydroxy-dodecanoyl-ACP hydro-lyase (rxn05373_c0), EC 4.2.1.0
   10-methyl-3-hydroxy-dodecanoyl-ACP → H2O + 10-methyl-trans-dodec-2-enoyl-ACP  (cytosol)

122. 10-methyl-trans-dodec-2-enoyl-ACP:NADP+ oxidoreductase (A-specific) (rxn05374_c0), EC 1.3.1.0
   NADPH + H+ + 10-methyl-trans-dodec-2-enoyl-ACP → NADP + 10-methyl-dodecanoyl-ACP  (cytosol)
   Genes: XPG1_RS00460

123. 10-methyl-dodecanoyl-ACP:malonyl-[acyl-carrier-protein] C-acyltransferase (decarboxylating) (rxn05375_c0), EC 2.3.1.0
   Malonyl-acyl-carrierprotein- + 10-methyl-dodecanoyl-ACP → CO2 + ACP + 12-methyl-3-oxo-tetra-decanoyl-ACP  (cytosol)
   Genes: XPG1_RS16855 and XPG1_RS05955 and XPG1_RS12610 and XPG1_RS05975

124. 12-methyl-3-oxo-tetra-decanoyl-ACP:NADP+ oxidoreductase (rxn05376_c0), EC 1.1.1.0
   NADPH + H+ + 12-methyl-3-oxo-tetra-decanoyl-ACP ⇌ NADP + 12-methyl-3-hydroxy-tetra-decanoyl-ACP  (cytosol)
   Genes: XPG1_RS16840 and XPG1_RS05965 and XPG1_RS05170 and XPG1_RS08750 and XPG1_RS03550

125. 12-methyl-3-hydroxy-tetra-decanoyl-ACP hydro-lyase (rxn05377_c0), EC 4.2.1.0
   12-methyl-3-hydroxy-tetra-decanoyl-ACP → H2O + 12-methyl-trans-tetra-dec-2-enoyl-ACP  (cytosol)

126. 12-methyl-trans-tetra-dec-2-enoyl-ACP:NAD+ oxidoreductase (A-specific) (rxn05437_c0), EC 1.3.1.0
   NADH + H+ + 12-methyl-trans-tetra-dec-2-enoyl-ACP → NAD + 12-methyl-tetra-decanoyl-ACP  (cytosol)
   Genes: XPG1_RS07185

127. 12-methyl-tetra-decanoyl-ACP:malonyl-[acyl-carrier-protein] C-acyltransferase (decarboxylating) (rxn05379_c0), EC 2.3.1.0
   Malonyl-acyl-carrierprotein- + 12-methyl-tetra-decanoyl-ACP → CO2 + ACP + 14-methyl-3-oxo-hexa-decanoyl-ACP  (cytosol)
   Genes: XPG1_RS16855 and XPG1_RS05955 and XPG1_RS12610 and XPG1_RS05975

128. 14-methyl-3-oxo-hexa-decanoyl-ACP:NADP+ oxidoreductase (rxn05380_c0), EC 1.1.1.0
   NADPH + H+ + 14-methyl-3-oxo-hexa-decanoyl-ACP ⇌ NADP + 14-methyl-3-hydroxy-hexa-decanoyl-ACP  (cytosol)
   Genes: XPG1_RS16840 and XPG1_RS05965 and XPG1_RS05170 and XPG1_RS08750 and XPG1_RS03550

129. 14-methyl-3-hydroxy-hexa-decanoyl-ACP hydro-lyase (rxn05381_c0), EC 4.2.1.0
   14-methyl-3-hydroxy-hexa-decanoyl-ACP → H2O + 14-methyl-trans-hexa-dec-2-enoyl-ACP  (cytosol)

130. 14-methyl-trans-hexa-dec-2-enoyl-ACP:NADP+ oxidoreductase (A-specific) (rxn05382_c0), EC 1.3.1.0
   NADPH + H+ + 14-methyl-trans-hexa-dec-2-enoyl-ACP → NADP + 14-methyl-hexa-decanoyl-ACP  (cytosol)
   Genes: XPG1_RS00460

131. 14-methyl-trans-hexa-dec-2-enoyl-ACP:NAD+ oxidoreductase (A-specific) (rxn05438_c0), EC 1.3.1.0
   NADH + H+ + 14-methyl-trans-hexa-dec-2-enoyl-ACP → NAD + 14-methyl-hexa-decanoyl-ACP  (cytosol)
   Genes: XPG1_RS07185

132. 12-methyl-trans-tetra-dec-2-enoyl-ACP:NADP+ oxidoreductase (A-specific) (rxn05378_c0), EC 1.3.1.0
   NADPH + H+ + 12-methyl-trans-tetra-dec-2-enoyl-ACP → NADP + 12-methyl-tetra-decanoyl-ACP  (cytosol)
   Genes: XPG1_RS00460

133. 10-methyl-trans-dodec-2-enoyl-ACP:NAD+ oxidoreductase (A-specific) (rxn05436_c0), EC 1.3.1.0
   NADH + H+ + 10-methyl-trans-dodec-2-enoyl-ACP → NAD + 10-methyl-dodecanoyl-ACP  (cytosol)
   Genes: XPG1_RS07185

134. 8-methyl-trans-dec-2-enoyl-ACP:NADP+ oxidoreductase (A-specific) (rxn05370_c0), EC 1.3.1.0
   NADPH + H+ + 8-methyl-trans-dec-2-enoyl-ACP → NADP + 8-methyl-decanoyl-ACP  (cytosol)
   Genes: XPG1_RS00460

135. 6-methyl-trans-oct-2-enoyl-ACP:NADP+ oxidoreductase (A-specific) (rxn05366_c0), EC 1.3.1.0
   NADPH + H+ + 6-methyl-trans-oct-2-enoyl-ACP → NADP + 6-methyl-octanoyl-ACP  (cytosol)
   Genes: XPG1_RS00460

136. 4-methyl-trans-hex-2-enoyl-ACP:NAD+ oxidoreductase (A-specific) (rxn05433_c0), EC 1.3.1.0
   NADH + H+ + 4-methyl-trans-hex-2-enoyl-ACP → NAD + 4-methyl-hexanoyl-ACP  (cytosol)
   Genes: XPG1_RS07185

137. isohexadecanoyl-lipoteichoic acid synthesis (n=24), linked, unsubstituted (rxn10297_c0), EC 2.7.8.12
   24 CDPglycerol + Diglucosyl-1,2 diisohexadecanoylglycerol ⇌ 24 CMP + 24 H+ + Isohexadecanoyllipoteichoic acid (n=24), linked, unsubstituted  (cytosol)
   Genes: XPG1_RS16420

138. isohexadecanoyl-lipoteichoic acid synthesis (n=24), linked, N-acetylglucosamine substituted (rxn10315_c0), EC 2.7.8.-
   24 UDP-N-acetylglucosamine + Isohexadecanoyllipoteichoic acid (n=24), linked, unsubstituted ⇌ 24 UDP + Isohexadecanoyllipoteichoic acid (n=24), linked, N-acetyl-D-glucosamine  (cytosol)
   Genes: XPG1_RS15780

139. citrate hydroxymutase (rxn00973_c0), EC 4.2.1.3
   Citrate ⇌ Isocitrate  (cytosol)
   Genes: XPG1_RS03275 and XPG1_RS07590
   KEGG R01324

140. DNA replication (rxn13783_c0)
   → DNA replication  (cytosol)
   Genes: XPG1_RS00005 and XPG1_RS13980 and XPG1_RS01330 and XPG1_RS05155 and XPG1_RS02185 and XPG1_RS05995 and XPG1_RS13490 and XPG1_RS13175 and XPG1_RS07575 and XPG1_RS06590 and XPG1_RS01090 and XPG1_RS04035 and XPG1_RS03435 and XPG1_RS00010 and XPG1_RS13595 and XPG1_RS15640 and XPG1_RS00865 and XPG1_RS03840 and XPG1_RS04190 and XPG1_RS10915 and XPG1_RS15100 and XPG1_RS06170 and XPG1_RS13485 and XPG1_RS13295 and XPG1_RS00020 and XPG1_RS16290 and XPG1_RS14560

141. rxn12008 (rxn12008_c0), EC 2.5.1.-
   Isopentenyldiphosphate + all-trans-Heptaprenyl diphosphate → PPi + H+ + Farnesylfarnesylgeraniol  (cytosol)
   Genes: XPG1_RS15365
   KEGG R05611

142. aminopeptidase (rxn12637_c0), EC 3.4.13.18
   H2O + gly-asp-L ⇌ Glycine + L-Aspartate  (cytosol)
   Genes: XPG1_RS13375 or XPG1_RS01690 or XPG1_RS09750 or XPG1_RS11270 or XPG1_RS04905

143. Gly-Phe aminopeptidase (rxn12846_c0), EC 3.4.11.2
   H2O + Gly-Phe ⇌ Glycine + L-Phenylalanine  (cytosol)
   Genes: XPG1_RS13375 or XPG1_RS01690 or XPG1_RS09750 or XPG1_RS11270 or XPG1_RS04905

144. aminopeptidase (rxn12641_c0), EC 3.4.13.18
   H2O + L-alanylglycine ⇌ Glycine + L-Alanine  (cytosol)
   Genes: XPG1_RS13375 or XPG1_RS01690 or XPG1_RS09750 or XPG1_RS11270 or XPG1_RS04905

145. Gly-Try aminopeptidase (rxn12847_c0), EC 3.4.11.2
   H2O + Gly-Tyr ⇌ Glycine + L-Tyrosine  (cytosol)
   Genes: XPG1_RS13375 or XPG1_RS01690 or XPG1_RS09750 or XPG1_RS11270 or XPG1_RS04905

146. aminopeptidase (rxn12646_c0), EC 3.4.13.18
   H2O + Gly-Gln ⇌ Glycine + L-Glutamine  (cytosol)
   Genes: XPG1_RS13375 or XPG1_RS01690 or XPG1_RS09750 or XPG1_RS11270 or XPG1_RS04905

147. Gly-Cys aminopeptidase (rxn12844_c0), EC 3.4.11.2
   H2O + Gly-Cys ⇌ Glycine + L-Cysteine  (cytosol)
   Genes: XPG1_RS13375 or XPG1_RS01690 or XPG1_RS09750 or XPG1_RS11270 or XPG1_RS04905

148. methionyl aminopeptidase (rxn12634_c0)
   H2O + gly-glu-L ⇌ L-Glutamate + Glycine  (cytosol)
   Genes: XPG1_RS13375 or XPG1_RS01690 or XPG1_RS09750 or XPG1_RS11270 or XPG1_RS04905

149. 10-Formyltetrahydrofolate:L-glutamate ligase (ADP-forming) (rxn01210_c0), EC 6.3.2.12, 6.3.2.17
   ATP + L-Glutamate + 10-Formyltetrahydrofolate → ADP + Phosphate + H+ + 10-Formyl-THF-L-glutamate  (cytosol)
   Genes: XPG1_RS05425
   KEGG R01654

150. methionyl aminopeptidase (rxn12640_c0)
   H2O + ala-L-glu-L ⇌ L-Glutamate + L-Alanine  (cytosol)
   Genes: XPG1_RS13375 or XPG1_RS01690 or XPG1_RS09750 or XPG1_RS11270 or XPG1_RS04905

151. 4-Hydroxy-L-glutamate:2-oxoglutarate aminotransferase (rxn02339_c0), EC 2.6.1.23
   2-Oxoglutarate + 4-Hydroxy-L-glutamate ⇌ L-Glutamate + 4-Hydroxy-2-oxoglutarate  (cytosol)
   Genes: XPG1_RS09780
   KEGG R03266

152. gamma-glutamyltranspeptidase family protein (rxn02792_c0), EC 2.3.2.2
   L-Glutamate + H+ + L-3-Cyanoalanine → H2O + CO2 + gamma-Glutamyl-3-aminopropiononitrile  (cytosol)
   Genes: XPG1_RS01890

153. methionyl aminopeptidase (rxn12644_c0)
   H2O + ala-L-Thr-L ⇌ L-Alanine + L-Threonine  (cytosol)
   Genes: XPG1_RS13375 or XPG1_RS01690 or XPG1_RS09750 or XPG1_RS11270 or XPG1_RS04905

154. aminopeptidase (rxn12639_c0), EC 3.4.13.18
   H2O + Ala-Gln ⇌ L-Alanine + L-Glutamine  (cytosol)
   Genes: XPG1_RS13375 or XPG1_RS01690 or XPG1_RS09750 or XPG1_RS11270 or XPG1_RS04905

155. aminopeptidase (rxn12633_c0), EC 3.4.13.18
   H2O + ala-L-asp-L ⇌ L-Alanine + L-Aspartate  (cytosol)
   Genes: XPG1_RS13375 or XPG1_RS01690 or XPG1_RS09750 or XPG1_RS11270 or XPG1_RS04905

156. aminopeptidase (rxn12642_c0), EC 3.4.13.18
   H2O + Ala-His ⇌ L-Alanine + L-Histidine  (cytosol)
   Genes: XPG1_RS13375 or XPG1_RS01690 or XPG1_RS09750 or XPG1_RS11270 or XPG1_RS04905

157. methionyl aminopeptidase (rxn12636_c0)
   H2O + H+ + met-L-ala-L ⇌ L-Alanine + L-Methionine  (cytosol)
   Genes: XPG1_RS13375 or XPG1_RS01690 or XPG1_RS09750 or XPG1_RS11270 or XPG1_RS04905

158. aminopeptidase (rxn12635_c0), EC 3.4.13.18
   H2O + Gly-Met ⇌ Glycine + L-Methionine  (cytosol)
   Genes: XPG1_RS13375 or XPG1_RS01690 or XPG1_RS09750 or XPG1_RS11270 or XPG1_RS04905

159. Gly-Leu aminopeptidase (rxn12845_c0), EC 3.4.11.2
   H2O + Gly-Leu ⇌ Glycine + L-Leucine  (cytosol)
   Genes: XPG1_RS13375 or XPG1_RS01690 or XPG1_RS09750 or XPG1_RS11270 or XPG1_RS04905

160. methionyl aminopeptidase (rxn12645_c0)
   H2O + gly-asn-L ⇌ Glycine + L-Asparagine  (cytosol)
   Genes: XPG1_RS13375 or XPG1_RS01690 or XPG1_RS09750 or XPG1_RS11270 or XPG1_RS04905

161. Methyltransferase (rxn11944_c0), EC 2.1.1.-
   S-Adenosyl-homocysteine + H+ + 5-Methyltetrahydropteroyltri-L-glutamate ⇌ S-Adenosyl-L-methionine + Tetrahydropteroyltri-L-glutamate  (cytosol)
   Genes: XPG1_RS13950

162. Spermidine synthase (rxn13085_c0)
   S-Adenosyl-L-methionine + Putrescine → CO2 + 5-Methylthioadenosine + Spermidine  (cytosol)

163. S-Adenosyl-L-methionine hydrolase (rxn00125_c0), EC 3.3.1.2
   H+ + 5-Methylthioadenosine + L-Homoserine → H2O + S-Adenosyl-L-methionine  (cytosol)
   KEGG R00175

164. 14-methyl-trans-pentadec-2-enoyl-ACP:NADP+ oxidoreductase (A-specific) (rxn05432_c0), EC 1.3.1.0
   NADPH + H+ + 14-methyl-trans-pentadec-2-enoyl-ACP → NADP + 14-methyl-pentadecanoyl-ACP  (cytosol)
   Genes: XPG1_RS00460

165. 10-methyl-trans-undec-2-enoyl-ACP:NADP+ oxidoreductase (A-specific) (rxn05424_c0), EC 1.3.1.0
   NADPH + H+ + 10-methyl-trans-undec-2-enoyl-ACP → NADP + 10-methyl-undecanoyl-ACP  (cytosol)
   Genes: XPG1_RS00460

166. 10-methyl-undecanoyl-ACP:malonyl-[acyl-carrier-protein] C-acyltransferase (decarboxylating) (rxn05425_c0), EC 2.3.1.0
   Malonyl-acyl-carrierprotein- + 10-methyl-undecanoyl-ACP → CO2 + ACP + 12-methyl-3-oxo-tridecanoyl-ACP  (cytosol)
   Genes: XPG1_RS16855 and XPG1_RS05955 and XPG1_RS12610 and XPG1_RS05975

167. 12-methyl-3-oxo-tridecanoyl-ACP:NADP+ oxidoreductase (rxn05426_c0), EC 1.1.1.0
   NADPH + H+ + 12-methyl-3-oxo-tridecanoyl-ACP ⇌ NADP + 12-methyl-3-hydroxy-tridecanoyl-ACP  (cytosol)
   Genes: XPG1_RS16840 and XPG1_RS05965 and XPG1_RS05170 and XPG1_RS08750 and XPG1_RS03550

168. NAD kinase (dTTP) (rxn10060_c0), EC 2.7.1.23
   NAD + TTP ⇌ NADP + H+ + dTDP  (cytosol)
   Genes: XPG1_RS04330

169. methionyl aminopeptidase (rxn12638_c0)
   H2O + gly-pro-L → Glycine + L-Proline  (cytosol)
   Genes: XPG1_RS13375 or XPG1_RS01690 or XPG1_RS09750 or XPG1_RS11270 or XPG1_RS04905

170. (S)-2-methylbutanoyl-CoA:oxygen 2,3-oxidoreductase (rxn02268_c0), EC 1.3.99.2
   O2 + 2 2-Methylbutyryl-CoA ⇌ 2 H2O + 2 Tiglyl-CoA  (cytosol)
   Genes: XPG1_RS12210 and XPG1_RS11365

171. FACOAL150(anteiso) (rxn05248_c0), EC 6.2.1.3
   ATP + CoA + fa4 → PPi + AMP + fa4coa  (cytosol)
   Genes: XPG1_RS15200 and XPG1_RS02650 and XPG1_RS02995 and XPG1_RS08125 and XPG1_RS12195

172. 8-methyl-trans-non-2-enoyl-ACP:NADP+ oxidoreductase (A-specific) (rxn05420_c0), EC 1.3.1.0
   NADPH + H+ + 8-methyl-trans-non-2-enoyl-ACP → NADP + 8-methyl-nonanoyl-ACP  (cytosol)
   Genes: XPG1_RS00460

173. 8-methyl-nonanoyl-ACP:malonyl-[acyl-carrier-protein] C-acyltransferase (decarboxylating) (rxn05421_c0), EC 2.3.1.0
   Malonyl-acyl-carrierprotein- + 8-methyl-nonanoyl-ACP → CO2 + ACP + 10-methyl-3-oxo-undecanoyl-ACP  (cytosol)
   Genes: XPG1_RS16855 and XPG1_RS05955 and XPG1_RS12610 and XPG1_RS05975

174. 10-methyl-3-oxo-undecanoyl-ACP:NADP+ oxidoreductase (rxn05422_c0), EC 1.1.1.0
   NADPH + H+ + 10-methyl-3-oxo-undecanoyl-ACP ⇌ NADP + 10-methyl-3-hydroxy-undecanoyl-ACP  (cytosol)
   Genes: XPG1_RS16840 and XPG1_RS05170 and XPG1_RS05965 and XPG1_RS08750 and XPG1_RS03550

175. 6-methyl-trans-hept-2-enoyl-ACP:NADP+ oxidoreductase (A-specific) (rxn05416_c0), EC 1.3.1.0
   NADPH + H+ + 6-methyl-trans-hept-2-enoyl-ACP → NADP + 6-methyl-heptanoyl-ACP  (cytosol)
   Genes: XPG1_RS00460

176. 6-methyl-heptanoyl-ACP:malonyl-[acyl-carrier-protein] C-acyltransferase (decarboxylating) (rxn05417_c0), EC 2.3.1.0
   Malonyl-acyl-carrierprotein- + 6-methyl-heptanoyl-ACP → CO2 + ACP + 8-methyl-3-oxo-nonanoyl-ACP  (cytosol)
   Genes: XPG1_RS16855 and XPG1_RS05955 and XPG1_RS12610 and XPG1_RS05975

177. 8-methyl-3-oxo-nonanoyl-ACP:NADP+ oxidoreductase (rxn05418_c0), EC 1.1.1.0
   NADPH + H+ + 8-methyl-3-oxo-nonanoyl-ACP ⇌ NADP + 8-methyl-3-hydroxy-nonanoyl-ACP  (cytosol)
   Genes: XPG1_RS16840 and XPG1_RS05965 and XPG1_RS05170 and XPG1_RS08750 and XPG1_RS03550

178. NCAIR synthetase and NCAIR mutase (rxn05229_c0)
   ATP + H2CO3 + AIR → ADP + Phosphate + H+ + 5'-Phosphoribosyl-4-carboxy-5-aminoimidazole  (cytosol)
   Genes: XPG1_RS02485 and XPG1_RS02490

179. 14-methyl-trans-pentadec-2-enoyl-ACP:NAD+ oxidoreductase (A-specific) (rxn05450_c0), EC 1.3.1.0
   NADH + H+ + 14-methyl-trans-pentadec-2-enoyl-ACP → NAD + 14-methyl-pentadecanoyl-ACP  (cytosol)
   Genes: XPG1_RS07185

180. 4-amino-5-hydroxymethyl-2-methylpyrimidine synthetase (rxn09997_c0)
   H2O + AIR ⇌ 0.5 O2 + Phosphate + H+ + Glycolaldehyde + Toxopyrimidine  (cytosol)
   Genes: XPG1_RS14165

181. isoheptadecanoyl-lipoteichoic acid synthesis (n=24), linked, unsubstituted (rxn10292_c0), EC 2.7.8.12
   24 CDPglycerol + Diglucosyl-1,2 diisoheptadecanoylglycerol ⇌ 24 CMP + 24 H+ + Isoheptadecanoyllipoteichoic acid (n=24), linked, unsubstituted  (cytosol)
   Genes: XPG1_RS16420

182. isoheptadecanoyl-lipoteichoic acid synthesis (n=24), linked, N-acetylglucosamine substituted (rxn10310_c0), EC 2.7.8.-
   24 UDP-N-acetylglucosamine + Isoheptadecanoyllipoteichoic acid (n=24), linked, unsubstituted ⇌ 24 UDP + Isoheptadecanoyllipoteichoic acid (n=24), linked, N-acetyl-D-glucosamine  (cytosol)
   Genes: XPG1_RS15780

183. Acetyl-CoA:carbon-dioxide ligase (ADP-forming) (rxn06673_c0), EC 6.4.1.2
   Acetyl-CoA + Carboxybiotin-carboxyl-carrier protein → Malonyl-CoA + Holo-[carboxylase]  (cytosol)
   Genes: XPG1_RS13290 and XPG1_RS05420
   KEGG R04386

184. 10-methyl-trans-undec-2-enoyl-ACP:NAD+ oxidoreductase (A-specific) (rxn05448_c0), EC 1.3.1.0
   NADH + H+ + 10-methyl-trans-undec-2-enoyl-ACP → NAD + 10-methyl-undecanoyl-ACP  (cytosol)
   Genes: XPG1_RS07185

185. 6-methyl-trans-hept-2-enoyl-ACP:NAD+ oxidoreductase (A-specific) (rxn05446_c0), EC 1.3.1.0
   NADH + H+ + 6-methyl-trans-hept-2-enoyl-ACP → NAD + 6-methyl-heptanoyl-ACP  (cytosol)
   Genes: XPG1_RS07185

186. stearoyl-lipoteichoic acid synthesis (n=24), linked, unsubstituted (rxn10291_c0), EC 2.7.8.12
   24 CDPglycerol + Diglucosyl-1,2 distearoylglycerol ⇌ 24 CMP + 24 H+ + Stearoyllipoteichoic acid (n=24), linked, unsubstituted  (cytosol)
   Genes: XPG1_RS16420

187. stearoyl-lipoteichoic acid synthesis (n=24), linked, N-acetylglucosamine substituted (rxn10309_c0), EC 2.7.8.-
   24 UDP-N-acetylglucosamine + Stearoyllipoteichoic acid (n=24), linked, unsubstituted ⇌ 24 UDP + Stearoyllipoteichoic acid (n=24), linked, N-acetyl-D-glucosamine  (cytosol)
   Genes: XPG1_RS15780

188. guanylate kinase (GMP:dATP) (rxn09562_c0)
   H+ + dATP + GMP ⇌ GDP + dADP  (cytosol)
   Genes: XPG1_RS00860

189. RNA transcription (rxn13784_c0)
   → RNA transcription  (cytosol)
   Genes: XPG1_RS13600 and XPG1_RS13565 and XPG1_RS05345 and XPG1_RS14265 and XPG1_RS11150 and XPG1_RS04400 and XPG1_RS16885 and XPG1_RS15960 and XPG1_RS15290 and XPG1_RS14270

190. aldehyde dehydrogenase (aminoacetaldehyde, NAD) (rxn05735_c0)
   H2O + NAD + Aminoacetaldehyde → NADH + Glycine + 2 H+  (cytosol)
   Genes: XPG1_RS11585 and XPG1_RS11575

191. aminopeptidase (rxn12643_c0), EC 3.4.13.18
   H2O + Ala-Leu → L-Alanine + L-Leucine  (cytosol)
   Genes: XPG1_RS13375 or XPG1_RS01690 or XPG1_RS09750 or XPG1_RS11270 or XPG1_RS04905

192. isotetradecanoyl-lipoteichoic acid synthesis (n=24), linked, unsubstituted (rxn10294_c0), EC 2.7.8.12
   24 CDPglycerol + Diglucosyl-1,2 diisotetradecanoylglycerol ⇌ 24 CMP + 24 H+ + Isotetradecanoyllipoteichoic acid (n=24), linked, unsubstituted  (cytosol)
   Genes: XPG1_RS16420

193. isotetradecanoyl-lipoteichoic acid synthesis (n=24), linked, N-acetylglucosamine substituted (rxn10312_c0), EC 2.7.8.-
   24 UDP-N-acetylglucosamine + Isotetradecanoyllipoteichoic acid (n=24), linked, unsubstituted ⇌ 24 UDP + Isotetradecanoyllipoteichoic acid (n=24), linked, N-acetyl-D-glucosamine  (cytosol)
   Genes: XPG1_RS15780

194. FACOAL170(anteiso) (rxn05251_c0), EC 6.2.1.3
   ATP + CoA + fa12 → PPi + AMP + fa12coa  (cytosol)
   Genes: XPG1_RS15200 and XPG1_RS02650 and XPG1_RS02995 and XPG1_RS08125 and XPG1_RS12195

195. 2-octaprenyl-6-methoxyphenol hydroxylase (rxn12224_c0)
   O2 + 2-Octaprenyl-6-methoxyphenol → H2O + 2-Octaprenyl-6-methoxy-1,4-benzoquinone  (cytosol)
   Genes: XPG1_RS03340

196. Protein biosynthesis (rxn13782_c0)
   → Protein biosynthesis  (cytosol)
   Genes: XPG1_RS16025 and XPG1_RS13635 and XPG1_RS13370 and XPG1_RS06955 and XPG1_RS14820 and XPG1_RS10905 and XPG1_RS09760 and XPG1_RS14825 and XPG1_RS16065 and XPG1_RS16890 and XPG1_RS16035 and XPG1_RS05945 and XPG1_RS14280 and XPG1_RS00900 and XPG1_RS13280 and XPG1_RS16040 and XPG1_RS16000 and XPG1_RS13590 and XPG1_RS15355 and XPG1_RS15470 and XPG1_RS15925 and XPG1_RS16085 and XPG1_RS00200 and XPG1_RS14275 and XPG1_RS06945 and XPG1_RS14320 and XPG1_RS16285 and XPG1_RS12735 and XPG1_RS15465 and XPG1_RS10145 and XPG1_RS06970 and XPG1_RS08225 and XPG1_RS17815 and XPG1_RS11160 and XPG1_RS15990 and XPG1_RS00895 and XPG1_RS16075 and XPG1_RS16030 and XPG1_RS08255 and XPG1_RS14285 and XPG1_RS06965 and XPG1_RS16090 and XPG1_RS14315 and XPG1_RS15360 and XPG1_RS16590 and XPG1_RS11210 and XPG1_RS15970 and XPG1_RS09920 and XPG1_RS15980 and XPG1_RS16595 and XPG1_RS03410 and XPG1_RS16060 and XPG1_RS15965 and XPG1_RS11145 and XPG1_RS16070 and XPG1_RS06960 and XPG1_RS07175 and XPG1_RS04965 and XPG1_RS15480 and XPG1_RS12725 and XPG1_RS16045 and XPG1_RS15955 and XPG1_RS01680 and XPG1_RS15975 and XPG1_RS05180 and XPG1_RS16080 and XPG1_RS15270

197. dTDP-4-amino-4,6-dideoxy-D-glucose acetyltransferase (rxn09289_c0)
   Acetyl-CoA + dTDP-4-amino-4,6-dideoxy-D-glucose → CoA + H+ + dTDP-4-acetamido-4,6-dideoxy-D-galactose  (cytosol)
   Genes: XPG1_RS15750

198. Octodecanoyl-ACP:NADP+ oxidoreductase (A-specific) (rxn05463_c0), EC 1.3.1.0
   NADPH + H+ + trans-Octodec-2-enoyl-ACP → NADP + Octodecanoyl-ACP  (cytosol)
   Genes: XPG1_RS00460

199. 4-methyl-trans-pent-2-enoyl-ACP:NADP+ oxidoreductase (A-specific) (rxn05412_c0), EC 1.3.1.0
   NADPH + H+ + 4-methyl-trans-pent-2-enoyl-ACP → NADP + 4-methyl-pentanoyl-ACP  (cytosol)
   Genes: XPG1_RS00460

200. 4-methyl-pentanoyl-ACP:malonyl-[acyl-carrier-protein] C-acyltransferase (decarboxylating) (rxn05413_c0), EC 2.3.1.0
   Malonyl-acyl-carrierprotein- + 4-methyl-pentanoyl-ACP → CO2 + ACP + 6-methyl-3-oxo-heptanoyl-ACP  (cytosol)
   Genes: XPG1_RS12610 and XPG1_RS16855 and XPG1_RS05955 and XPG1_RS05975

201. 6-methyl-3-oxo-heptanoyl-ACP:NADP+ oxidoreductase (rxn05414_c0), EC 1.1.1.0
   NADPH + H+ + 6-methyl-3-oxo-heptanoyl-ACP ⇌ NADP + 6-methyl-3-hydroxy-heptanoyl-ACP  (cytosol)
   Genes: XPG1_RS16840 and XPG1_RS05965 and XPG1_RS05170 and XPG1_RS08750 and XPG1_RS03550

202. 12-methyl-trans-tridec-2-enoyl-ACP:NADP+ oxidoreductase (A-specific) (rxn05428_c0), EC 1.3.1.0
   NADPH + H+ + 12-methyl-trans-tridec-2-enoyl-ACP → NADP + 12-methyl-tridecanoyl-ACP  (cytosol)
   Genes: XPG1_RS00460

203. 12-methyl-tridecanoyl-ACP:malonyl-[acyl-carrier-protein] C-acyltransferase (decarboxylating) (rxn05429_c0), EC 2.3.1.0
   Malonyl-acyl-carrierprotein- + 12-methyl-tridecanoyl-ACP → CO2 + ACP + 14-methyl-3-oxo-pentadecanoyl-ACP  (cytosol)
   Genes: XPG1_RS16855 and XPG1_RS05955 and XPG1_RS12610 and XPG1_RS05975

204. 14-methyl-3-oxo-pentadecanoyl-ACP:NADP+ oxidoreductase (rxn05430_c0), EC 1.1.1.0
   NADPH + H+ + 14-methyl-3-oxo-pentadecanoyl-ACP ⇌ NADP + 14-methyl-3-hydroxy-pentadecanoyl-ACP  (cytosol)
   Genes: XPG1_RS05965 and XPG1_RS16840 and XPG1_RS05170 and XPG1_RS08750 and XPG1_RS03550

205. Adenosine 3',5'-bisphosphate 3'-phosphohydrolase (rxn00137_c0), EC 3.1.3.7
   H2O + Adenosine 3-5-bisphosphate → Phosphate + AMP  (cytosol)
   Genes: XPG1_RS15455
   KEGG R00188

206. 2-Acetolactate methylmutase (rxn02187_c0), EC 5.4.99.3
   ALCTT ⇌ 2-Oxo-3-hydroxyisovalerate  (cytosol)
   Genes: XPG1_RS15810
   KEGG R03052

207. 3-Oxooctodecanoyl-ACP:malonyl-[acyl-carrier-protein] C-acyltransferase (decarboxylating) (rxn05460_c0), EC 2.3.1.0
   hexadecanoyl-acp + Malonyl-acyl-carrierprotein- → CO2 + ACP + 3-Oxooctodecanoyl-ACP  (cytosol)
   Genes: XPG1_RS16855 and XPG1_RS05955 and XPG1_RS12610 and XPG1_RS05975

208. 3-Hydroxyoctodecanoyl-ACP:NADP+ oxidoreductase (rxn05461_c0), EC 1.1.1.0
   NADPH + H+ + 3-Oxooctodecanoyl-ACP ⇌ NADP + 3-Hydroxyoctodecanoyl-ACP  (cytosol)
   Genes: XPG1_RS16840 and XPG1_RS05965 and XPG1_RS05170 and XPG1_RS08750 and XPG1_RS03550

209. rxn04132 (rxn04132_c0)
   H2O + 5-Hydroxyisourate → CO2 + H+ + (R)-Allantoin  (cytosol)
   KEGG R06063

210. anteisopentadecanoyl-lipoteichoic acid synthesis (n=24), linked, unsubstituted (rxn10296_c0), EC 2.7.8.12
   24 CDPglycerol + Diglucosyl-1,2 dianteisopentadecanoylglycerol ⇌ 24 CMP + 24 H+ + Anteisopentadecanoyllipoteichoic acid (n=24), linked, unsubstituted  (cytosol)
   Genes: XPG1_RS16420

211. anteisopentadecanoyl-lipoteichoic acid synthesis (n=24), linked, N-acetylglucosamine substituted (rxn10314_c0), EC 2.7.8.-
   24 UDP-N-acetylglucosamine + Anteisopentadecanoyllipoteichoic acid (n=24), linked, unsubstituted ⇌ 24 UDP + Anteisopentadecanoyllipoteichoic acid (n=24), linked, N-acetyl-D-glucosamine  (cytosol)
   Genes: XPG1_RS15780

212. anteisoheptadecanoyl-lipoteichoic acid synthesis (n=24), linked, unsubstituted (rxn10293_c0), EC 2.7.8.12
   24 CDPglycerol + Diglucosyl-1,2 dianteisoheptadecanoylglycerol ⇌ 24 CMP + 24 H+ + Anteisoheptadecanoyllipoteichoic acid (n=24), linked, unsubstituted  (cytosol)
   Genes: XPG1_RS16420

213. anteisoheptadecanoyl-lipoteichoic acid synthesis (n=24), linked, N-acetylglucosamine substituted (rxn10311_c0), EC 2.7.8.-
   24 UDP-N-acetylglucosamine + Anteisoheptadecanoyllipoteichoic acid (n=24), linked, unsubstituted ⇌ 24 UDP + Anteisoheptadecanoyllipoteichoic acid (n=24), linked, N-acetyl-D-glucosamine  (cytosol)
   Genes: XPG1_RS15780

214. D-mannose-6-phosphate aldose-ketose-isomerase (rxn00559_c0), EC 5.3.1.8
   D-mannose-6-phosphate ⇌ D-fructose-6-phosphate  (cytosol)
   Genes: XPG1_RS07685
   KEGG R00772

215. D-glucose-6-phosphate aldose-ketose-isomerase (rxn00558_c0), EC 5.3.1.9
   D-glucose-6-phosphate ⇌ D-fructose-6-phosphate  (cytosol)
   Genes: XPG1_RS14060
   KEGG R00771

216. ATP:5-dehydro-2-deoxy-D-gluconate 6-phosphotransferase (rxn03932_c0)
   ATP + DKH ⇌ ADP + H+ + DKHP  (cytosol)
   Genes: XPG1_RS14710

217. FACOAL140(ISO) (rxn05247_c0), EC 6.2.1.3
   ATP + CoA + fa1 → PPi + AMP + fa1coa  (cytosol)
   Genes: XPG1_RS15200 and XPG1_RS02650 and XPG1_RS02995 and XPG1_RS08125 and XPG1_RS12195

218. 4-methyl-trans-pent-2-enoyl-ACP:NAD+ oxidoreductase (A-specific) (rxn05445_c0), EC 1.3.1.0
   NADH + H+ + 4-methyl-trans-pent-2-enoyl-ACP → NAD + 4-methyl-pentanoyl-ACP  (cytosol)
   Genes: XPG1_RS07185

219. 12-methyl-trans-tridec-2-enoyl-ACP:NAD+ oxidoreductase (A-specific) (rxn05449_c0), EC 1.3.1.0
   NADH + H+ + 12-methyl-trans-tridec-2-enoyl-ACP → NAD + 12-methyl-tridecanoyl-ACP  (cytosol)
   Genes: XPG1_RS07185

220. Glycerone phosphate phosphohydrolase (alkaline optimum) (rxn00743_c0), EC 3.1.3.1, 3.1.3.2
   H2O + Glycerone-phosphate → Phosphate + Glycerone  (cytosol)
   Genes: XPG1_RS12865
   KEGG R01010

221. glycerol-3-phosphate: acyl-coa acyltransferase (16:0) (rxn10202_c0), EC 2.3.1.15
   H+ + Glycerol-3-phosphate + Palmitoyl-CoA → CoA + 1-hexadecanoyl-sn-glycerol 3-phosphate  (cytosol)
   Genes: XPG1_RS14045 or (XPG1_RS13575 and XPG1_RS05950)

222. palmitoyl-1-acylglycerol-3-phosphate O-acyltransferase (rxn10211_c0), EC 2.3.1.51
   Palmitoyl-CoA + 1-hexadecanoyl-sn-glycerol 3-phosphate → CoA + 1,2-dihexadecanoyl-sn-glycerol 3-phosphate  (cytosol)
   Genes: XPG1_RS13480

223. FACOAL170(ISO) (rxn05252_c0), EC 6.2.1.3
   ATP + CoA + fa11 → PPi + AMP + fa11coa  (cytosol)
   Genes: XPG1_RS15200 and XPG1_RS02650 and XPG1_RS02995 and XPG1_RS08125 and XPG1_RS12195

224. isopentadecanoyl-lipoteichoic acid synthesis (n=24), linked, unsubstituted (rxn10295_c0), EC 2.7.8.12
   24 CDPglycerol + Diglucosyl-1,2 diisopentadecanoylglycerol ⇌ 24 CMP + 24 H+ + Isopentadecanoyllipoteichoic acid (n=24), linked, unsubstituted  (cytosol)
   Genes: XPG1_RS16420

225. isopentadecanoyl-lipoteichoic acid synthesis (n=24), linked, N-acetylglucosamine substituted (rxn10313_c0), EC 2.7.8.-
   24 UDP-N-acetylglucosamine + Isopentadecanoyllipoteichoic acid (n=24), linked, unsubstituted ⇌ 24 UDP + Isopentadecanoyllipoteichoic acid (n=24), linked, N-acetyl-D-glucosamine  (cytosol)
   Genes: XPG1_RS15780

226. FACOAL150(ISO) (rxn05249_c0), EC 6.2.1.3
   ATP + CoA + fa3 → PPi + AMP + fa3coa  (cytosol)
   Genes: XPG1_RS15200 and XPG1_RS02650 and XPG1_RS02995 and XPG1_RS08125 and XPG1_RS12195

227. Dihydrolipoamide:NAD+ oxidoreductase (rxn01241_c0), EC 1.8.1.4
   NAD + Dihydrolipoamide ⇌ NADH + H+ + Lipoamide  (cytosol)
   Genes: XPG1_RS03180 or XPG1_RS03180
   KEGG R01698

228. 8-methyl-trans-non-2-enoyl-ACP:NAD+ oxidoreductase (A-specific) (rxn05447_c0), EC 1.3.1.0
   NADH + H+ + 8-methyl-trans-non-2-enoyl-ACP → NAD + 8-methyl-nonanoyl-ACP  (cytosol)
   Genes: XPG1_RS07185

229. myristoyl-lipoteichoic acid synthesis (n=24), linked, unsubstituted (rxn10290_c0), EC 2.7.8.12
   24 CDPglycerol + Diglucosyl-1,2 dimyristoylglycerol ⇌ 24 CMP + 24 H+ + Myristoyllipoteichoic acid (n=24), linked, unsubstituted  (cytosol)
   Genes: XPG1_RS16420

230. myristoyl-lipoteichoic acid synthesis (n=24), linked, N-acetylglucosamine substituted (rxn10308_c0), EC 2.7.8.-
   24 UDP-N-acetylglucosamine + Myristoyllipoteichoic acid (n=24), linked, unsubstituted ⇌ 24 UDP + Myristoyllipoteichoic acid (n=24), linked, N-acetyl-D-glucosamine  (cytosol)
   Genes: XPG1_RS15780

231. 1,4-alpha-glucan-branching enzyme (rxn05740_c0)
   Phosphate + Glycogen ⇌ Glucose-1-phosphate + glycogen(n-1)  (cytosol)
   Genes: XPG1_RS14225

232. CDP-glycerol:poly(glycerophosphate) glycerophosphotransferase (rxn10192_c0), EC 2.7.8.12
   45 CDPglycerol + N-Acetyl-beta-D-mannosaminyl-1,4-N-acetyl-D- glucosaminyldiphosphoundecaprenol ⇌ 45 CMP + 45 H+ + Prenol-45n teichoic acid  (cytosol)
   Genes: XPG1_RS16420

233. rxn04133 (rxn04133_c0)
   H2O + 5-Hydroxyisourate → CO2 + H+ + Allantoin  (cytosol)
   KEGG R06064

234. palmitoyl-lipoteichoic acid synthesis (n=24), linked, unsubstituted (rxn10289_c0), EC 2.7.8.12
   24 CDPglycerol + Diglucosyl-1,2 dipalmitoylglycerol ⇌ 24 CMP + 24 H+ + Palmitoyllipoteichoic acid (n=24), linked, unsubstituted  (cytosol)
   Genes: XPG1_RS16420

235. palmitoyl-lipoteichoic acid synthesis (n=24), linked, N-acetylglucosamine substituted (rxn10307_c0), EC 2.7.8.-
   24 UDP-N-acetylglucosamine + Palmitoyllipoteichoic acid (n=24), linked, unsubstituted ⇌ 24 UDP + Palmitoyllipoteichoic acid (n=24), linked, N-acetyl-D-glucosamine  (cytosol)
   Genes: XPG1_RS15780

236. protein-dithiol:NADP+ oxidoreductase (rxn06526_c0), EC 1.8.1.8
   NADP + Protein dithiol ⇌ NADPH + H+ + Protein disulfide  (cytosol)
   Genes: XPG1_RS12950
   KEGG R03914

237. Cystathionine L-homocysteine-lyase (deaminating) (rxn00950_c0), EC 4.4.1.8
   H2O + Cystathionine → NH3 + Pyruvate + Homocysteine  (cytosol)
   Genes: XPG1_RS13430
   KEGG R01285

238. 2-Acetolactate pyruvate-lyase (carboxylating) (rxn02185_c0), EC 2.2.1.6
   TPP + ALCTT ⇌ Pyruvate + 2-Hydroxyethyl-ThPP  (cytosol)
   Genes: XPG1_RS15840 and XPG1_RS03000 and XPG1_RS03005 and XPG1_RS15835
   KEGG R03050

239. (S)-2-Aceto-2-hydroxybutanoate pyruvate-lyase (carboxylating) (rxn03194_c0), EC 2.2.1.6
   2-Oxobutyrate + 2-Hydroxyethyl-ThPP ⇌ TPP + 2-Aceto-2-hydroxybutanoate  (cytosol)
   Genes: XPG1_RS15840 and XPG1_RS03000 and XPG1_RS03005 and XPG1_RS15835
   KEGG R04673

240. trans-Octodec-2-enoyl-ACP:NAD+ oxidoreductase (A-specific) (rxn05464_c0), EC 1.3.1.0
   NADH + H+ + trans-Octodec-2-enoyl-ACP → NAD + Octodecanoyl-ACP  (cytosol)
   Genes: XPG1_RS07185

241. 2-Methylpropanoyl-CoA:oxygen 2,3-oxidoreductase (rxn01923_c0), EC 1.3.99.2
   O2 + 2 Isobutyryl-CoA → 2 H2O + 2 Methacrylyl-CoA  (cytosol)
   Genes: XPG1_RS12210 and XPG1_RS11365

242. peptide-methionine:thioredoxin-disulfide S-oxidoreductase (rxn07438_c0), EC 1.8.4.12
   H2O + trdox + Peptide-L-methionine ⇌ trdrd + Peptide-L-methionine (R)-S-oxide  (cytosol)
   Genes: XPG1_RS07340
   KEGG R07607

243. hydrogen peroxide reductase (thioredoxin) (rxn09296_c0), EC 1.11.1.-
   H2O2 + trdrd → 2 H2O + trdox  (cytosol)
   Genes: XPG1_RS15790